EMBL GEMs Roseovarius nanhaiticus DSM 29590: ATP-driven transport
Organism: Roseovarius nanhaiticus DSM 29590
3 reactions and 9 genes.
The model file names no subsystems; reactions are grouped by the subsystem or pathway that their identifiers have in BiGG, VMH, KEGG or MetaCyc, so a group may be only a fragment of its pathway.

reaction | equation | compartment | EC | gene rule | PMID
L-arginine transport via ABC system | ATP [cytosol] + H2O [cytosol] + L-Arginine [extracellular space] => ADP [cytosol] + L-Arginine [cytosol] + H+ [cytosol] + Phosphate [cytosol] | several | 3.6.3.21 | WP_076530438.1 and WP_076532773.1 and WP_076532774.1 and WP_076532775.1 | -
L-lysine transport via ABC system | ATP [cytosol] + H2O [cytosol] + L-Lysine [extracellular space] => ADP [cytosol] + H+ [cytosol] + L-Lysine [cytosol] + Phosphate [cytosol] | several | 3.6.3.21 | WP_076530438.1 and WP_076532773.1 and WP_076532774.1 and WP_076532775.1 | -
L-threonine transport via ABC system | ATP [cytosol] + H2O [cytosol] + L-Threonine [extracellular space] => ADP [cytosol] + H+ [cytosol] + Phosphate [cytosol] + L-Threonine [cytosol] | several | - | WP_076530515.1 and WP_076530519.1 and WP_076530521.1 and WP_076531885.1 and WP_083687191.1 | -